Tetrahydrobiopterin metabolism in Lactobacillus paraplantarum D2 1
Subsystem of AGORA2 Lactobacillus paraplantarum D2 1, a genome-scale metabolic model of Lactobacillus paraplantarum D2 1, version 2.01. It holds 3 reactions and 2 genes.
Reactions are grouped by the subsystem they have in other AGORA2 strains.

1. 6, 7-Dihydropteridine Reductase, EC 1.5.1.34
   6,7-dihydrobiopterin + H+ + NADH → NAD+ + 5,6,7,8-tetrahydrobiopterin  (cytoplasm)
   Genes: LPPLD21_RS10215
   MetaNetX MNXR97436

2. GTP Cyclohydrolase I, EC 3.5.4.16
   GTP + H2O → 7,8-dihydroneopterin 3-triphosphate(4-) + Formate + H+  (cytoplasm)
   Genes: LPPLD21_RS16410
   Rhea 17476; KEGG R00424; MetaNetX MNXR100453

3. NADPH:6, 7-Dihydropteridine Oxidoreductase Ec:1.5.1.34
   6,7-dihydrobiopterin + H+ + NADPH → NADP+ + 5,6,7,8-tetrahydrobiopterin  (cytoplasm)
   Genes: LPPLD21_RS10215
   MetaNetX MNXR105334